EMBL GEMs Tepidimonas fonticaldi PL17: Vitamins and Cofactor Biosynthesis
Organism: Tepidimonas fonticaldi PL17
6 reactions and 4 genes.
The model file names no subsystems; reactions are grouped by the subsystem or pathway that their identifiers have in BiGG, VMH, KEGG or MetaCyc, so a group may be only a fragment of its pathway.

1. Acyl Carrier Protein Synthase (ACPS), EC 3.6.1.-
   Coenzyme A + H2O → 2 H+ + Pantetheine 4'-phosphate + Adenosine 3',5'-bisphosphate  (cytosol)
   Genes: WP_068609201.1

2. Hydroxymethylpyrimidine kinase (CTP) (HMPK2)
   4-Amino-5-hydroxymethyl-2-methylpyrimidine + CTP → 4-Amino-2-methyl-5-phosphomethylpyrimidine + CDP + H+  (cytosol)
   Genes: WP_068609470.1

3. Hydroxymethylpyrimidine kinase (UTP) (HMPK3)
   4-Amino-5-hydroxymethyl-2-methylpyrimidine + UTP → 4-Amino-2-methyl-5-phosphomethylpyrimidine + H+ + UDP  (cytosol)
   Genes: WP_068609470.1

4. Hydroxymethylpyrimidine kinase (GTP) (HMPK4)
   4-Amino-5-hydroxymethyl-2-methylpyrimidine + GTP → 4-Amino-2-methyl-5-phosphomethylpyrimidine + GDP + H+  (cytosol)
   Genes: WP_068609470.1

5. 2C-methyl-D-erythritol 2,4 cyclodiphosphate dehydratase (MECDPDH4)
   2-C-methyl-D-erythritol 2,4-cyclodiphosphate + H+ + Ferredoxin (reduced form 4:2) → 1-hydroxy-2-methyl-2-(E)-butenyl 4-diphosphate + H2O + Ferredoxin (oxidized form 4:2)  (cytosol)
   Genes: WP_068609372.1

6. Phosphopantothenate-cysteine ligase (PPNCL), EC 6.3.2.5
   D-4'-Phosphopantothenate + CTP + L-Cysteine → N-((R)-4-Phosphopantothenoyl)-L-cysteine + CDP + H+ + Phosphate  (cytosol)
   Genes: WP_068609095.1

Genes: WP_068609201.1, WP_068609470.1, WP_068609372.1, WP_068609095.1